One subsystem of AGORA2 Eggerthella lenta MR1n12, a genome-scale metabolic model of Eggerthella lenta MR1n12, version 2.01: 12 reactions and 24 genes.

1. 5aizc decarboxylase, EC 4.1.1.21
   5-amino-1-(5-phospho-D-ribosyl)imidazole-4-carboxylate + H+ -> 5-amino-1-(5-phospho-D-ribosyl)imidazole + CO2  (cytosol)
   Genes: (unknown gene and (Eggerthella_lenta_MR1n12.CDS.2202 or Eggerthella_lenta_MR1n12.CDS.2202_CDS)) or (Eggerthella_lenta_MR1n12.CDS.2202_CDS or Eggerthella_lenta_MR1n12.CDS.2202)

2. 5-Hydroxyisourate amidohydrolase
   5-Hydroxyisourate + H2O <-> 5-Hydroxy-2-oxo-4-ureido-2,5-dihydro-1H-imidazole-5-carboxylate + H+  (cytosol)
   Genes: Eggerthella_lenta_MR1n12.CDS.134 or Eggerthella_lenta_MR1n12.CDS.134_CDS

3. adenosine hydrolase, EC 3.2.2.8
   Adenosine + H2O -> Adenine + D-ribose  (cytosol)
   Genes: Eggerthella_lenta_MR1n12.CDS.2439_CDS or Eggerthella_lenta_MR1n12.CDS.2439 or Eggerthella_lenta_MR1n12.CDS.692_CDS or Eggerthella_lenta_MR1n12.CDS.571_CDS or Eggerthella_lenta_MR1n12.CDS.692 or Eggerthella_lenta_MR1n12.CDS.571

4. Purine-Nucleoside Phosphorylase (Deoxyadenosine), EC 2.4.2.1
   2-deoxyadenosine + phosphate <-> 2-Deoxy-D-ribose 1-phosphate + Adenine  (cytosol)
   Genes: Eggerthella_lenta_MR1n12.CDS.3220 or Eggerthella_lenta_MR1n12.CDS.3220_CDS

5. Purine-Nucleoside Phosphorylase (Deoxyguanosine), EC 2.4.2.1, 2.4.2.4
   Deoxyguanosine + phosphate <-> 2-Deoxy-D-ribose 1-phosphate + Guanine  (cytosol)
   Genes: Eggerthella_lenta_MR1n12.CDS.3220_CDS or Eggerthella_lenta_MR1n12.CDS.3220

6. Purine-Nucleoside Phosphorylase (Deoxyinosine), EC 2.4.2.1, 2.4.2.4
   Deoxyinosine + phosphate <-> 2-Deoxy-D-ribose 1-phosphate + Hypoxanthine  (cytosol)
   Genes: Eggerthella_lenta_MR1n12.CDS.3220_CDS or Eggerthella_lenta_MR1n12.CDS.3220

7. Purine-Nucleoside Phosphorylase (Inosine), EC 2.4.2.1, 2.4.2.15
   Inosine + phosphate <-> Hypoxanthine + alpha-D-Ribose 1-phosphate  (cytosol)
   Genes: Eggerthella_lenta_MR1n12.CDS.3220_CDS or Eggerthella_lenta_MR1n12.CDS.3220

8. Purine-Nucleoside Phosphorylase (Guanosine), EC 2.4.2.1, 2.4.2.15
   Guanosine + phosphate <-> Guanine + alpha-D-Ribose 1-phosphate  (cytosol)
   Genes: Eggerthella_lenta_MR1n12.CDS.3220 or Eggerthella_lenta_MR1n12.CDS.3220_CDS

9. 5-Nucleotidase (IMP), EC 3.1.3.5, 3.1.3.99
   H2O + IMP -> Inosine + phosphate  (cytosol)
   Genes: Eggerthella_lenta_MR1n12.CDS.2669 or Eggerthella_lenta_MR1n12.CDS.2669_CDS

10. 5-Ureido-4-imidazole carboxylate hydrolase
   5-Ureido-4-imidazole carboxylate + H2O + 2 H+ <-> 4-Amino-5-imidazolecarboxylic acid + CO2 + Ammonium  (cytosol)
   Genes: Eggerthella_lenta_MR1n12.CDS.1495 or Eggerthella_lenta_MR1n12.CDS.2044 or Eggerthella_lenta_MR1n12.CDS.1495_CDS or Eggerthella_lenta_MR1n12.CDS.2044_CDS or Eggerthella_lenta_MR1n12.CDS.1615_CDS or Eggerthella_lenta_MR1n12.CDS.1615

11. Ureidoglycine aminohydrolase, EC 3.5.3.26
   H2O + Ureidoglycine <-> Ammonium + (-)-Ureidoglycolate  (cytosol)
   Genes: Eggerthella_lenta_MR1n12.CDS.1615_CDS or Eggerthella_lenta_MR1n12.CDS.1615 or Eggerthella_lenta_MR1n12.CDS.1495 or Eggerthella_lenta_MR1n12.CDS.1495_CDS or Eggerthella_lenta_MR1n12.CDS.2044 or Eggerthella_lenta_MR1n12.CDS.2044_CDS

12. xanthine phosphoribosyltransferase, EC 2.4.2.22, 2.4.2.8
   5-Phospho-alpha-D-ribose 1-diphosphate + Xanthine -> Diphosphate + Xanthosine 5-phosphate  (cytosol)
   Genes: (Eggerthella_lenta_MR1n12.CDS.1958_CDS or Eggerthella_lenta_MR1n12.CDS.1958) or (Eggerthella_lenta_MR1n12.CDS.386_CDS or Eggerthella_lenta_MR1n12.CDS.386)

Subsystem: Purine catabolism